Organism: Lupinus albus
Source: MapMan bin assignment (PLAZA 5.0)

Genes assigned to this bin (4):
Lalb_Chr14g0367991, Lalb_Chr15g0090211, Lalb_Chr16g0383181, Lalb_Chr24g0399531

MapMan bin: Secondary metabolism > terpenoids > cycloartenol biosynthesis > squalene epoxidase
Identifier: 9.1.5.2
Parent bin: Secondary metabolism > terpenoids > cycloartenol biosynthesis
